methylerythritol phosphate pathway II

Organism: Coccomyxa subellipsoidea C-169
Source: CsubellipsoideaCyc 1.0 (computationally predicted pathway/genome database)

Identifier: PWY-7560
Synonyms: nonmevalonate isopentenyl diphosphate biosynthesis; methylerythritol phosphate degradation; MEP degradation; deoxyxylulose phosphate pathway; DOXP pathway; Rohmer pathway; isopentenyl diphosphate biosynthesis -- mevalonate-independent; nonmevalonate isoprenoid pathway; MEP pathway
Pathway class: Isopentenyl Diphosphate Biosynthesis
Linked pathways: isopentenyl diphosphate -> geranyl diphosphate biosynthesis -> Polyprenyl Biosynthesis; D-glyceraldehyde 3-phosphate -> Glycolysis; pyruvate -> Glycolysis
Evidence: computational

Summary:
Supporting evidence for this pathway in Coccomyxa subellipsoidea C-169: This pathway is on the list of Accept-If-Predicted Pathways, which includes pathways that are present widely throughout the plant kingdom. 

Summary from MetaCyc:

General Background

The biosynthesis of isopentenyl diphosphate (IPP) can occur via two distinct routes: the mevalonate pathway (MVA pathway) and the methylerythritol phosphate pathway (MEP pathway, this pathway) [PMID 11078528]. In the former, IPP is synthesized from the condensation of three acetyl-CoA molecules; in the MEP pathway IPP is synthesized via the condensation of pyruvate and D-glyceraldehyde 3-phosphate.

For many years, the MVA pathway was considered to be the sole source of IPP in all living organisms. However, several inconsistencies led to the discovery of the MEP pathway in bacteria and plants. In plants the MVA pathway is located in the cytosol whilst the MEP pathway is found in plastids. The MEP pathway is present in most eubacteria, unicellular green algae, the chloroplasts of phototrophic organisms and some unicellular eukaryotes related to photosynthetic phyla, such as the Plasmodium parasites [PMID 15473867].

About This Pathway

Isopentenyl diphosphate (IPP) and its isomer dimethylallyl diphosphate (DMAPP) are the fundamental units in isoprenoid biosynthesis. Both are produced from D-glyceraldehyde 3-phosphate and pyruvate via this pathway.

D-glyceraldehyde-3-phosphate and pyruvate are initially combined to yield 1-deoxy-D-xylulose 5-phosphate (DOXP). DOXP is then rearranged and reduced to generate the pathway's namesake compound, 2-C-methyl-D-erythritol 4-phosphate (MEP). Interestingly, two rather different enzymes, that share no sequence homology, are able to catalyze this reaction - the DXR enzymes, and the DRL (DXR-like) enzymes [PMID 20660776].

In the third reaction MEP is converted into 4-(cytidine 5'-diphospho)-2-C-methyl-D-erythritol, which is subsequently phosphorylated at the 2 position hydroxy group, yielding 2-phospho-4-(cytidine 5'-diphospho)-2-C-methyl-D-erythritol. This product is then converted into 2-C-methyl-D-erythritol-2,4-cyclodiphosphate. Subsequently, it is reduced to generate (E)-4-hydroxy-3-methylbut-2-en-1-yl diphosphate [PMID 12198182].

This diphosphate compound is converted by a single enzyme into a 5-6:1 ratio of IPP and DMAPP in the final step. In Escherichia coli this ratio is subsequently adjusted to 3:7 by isopentenyl diphosphate isomerase. IPP and DMAPP serve as the basic building blocks of polyisoprenoid biosynthesis. 

The difference between this pathway variant and the bacterial variant described in methylerythritol phosphate pathway I is the conversion of (E)-4-hydroxy-3-methylbut-2-en-1-yl diphosphate to 2-C-methyl-D-erythritol-2,4-cyclodiphosphate. In this variant, that enzyme utilizes ferredoxin as the electron donor (EC 1.17.7.1), while in the other variant the enzyme utilizes flavodoxin (EC 1.17.7.3).

This pathway, which is not present in humans, is involved in production of phosphate-containing antigens recognized by γ-δ T lymphocytes [PMID 11675382].

Reactions in order:
1. H+ + pyruvate + D-glyceraldehyde 3-phosphate => 1-deoxy-D-xylulose 5-phosphate + CO2 (EC 2.2.1.7; DXS-RXN)
   enzyme: 1-deoxyxylulose-5-phosphate synthase, encoded by 16525; evidence: computational
2. 1-deoxy-D-xylulose 5-phosphate + NADPH + H+ => 2-C-methyl-D-erythritol 4-phosphate + NADP+ (EC 1.1.1.267; DXPREDISOM-RXN)
   enzyme: 1-deoxy-D-xylulose 5-phosphate reductoisomerase, encoded by 47418; evidence: computational
3. H+ + 2-C-methyl-D-erythritol 4-phosphate + CTP => 4-(cytidine 5'-diphospho)-2-C-methyl-D-erythritol + diphosphate (EC 2.7.7.60; 2.7.7.60-RXN)
   enzyme: 4-diphosphocytidyl-2C-methyl-D-erythritol synthase, encoded by 35670; evidence: computational
4. 4-(cytidine 5'-diphospho)-2-C-methyl-D-erythritol + ATP => H+ + 2-phospho-4-(cytidine 5'-diphospho)-2-C-methyl-D-erythritol + ADP (EC 2.7.1.148; 2.7.1.148-RXN)
   enzyme: 4-diphosphocytidyl-2-C-methylerythritol kinase, encoded by 35952; evidence: computational
5. 2-phospho-4-(cytidine 5'-diphospho)-2-C-methyl-D-erythritol => 2-C-methyl-D-erythritol-2,4-cyclodiphosphate + CMP (EC 4.6.1.12; RXN0-302)
   enzyme: 2C-methyl-D-erythritol 2,4-cyclodiphosphate synthase, encoded by 18339; evidence: computational
6. 2-C-methyl-D-erythritol-2,4-cyclodiphosphate + 2 reduced ferredoxin [iron-sulfur] cluster + H+ => (E)-4-hydroxy-3-methylbut-2-en-1-yl diphosphate + 2 oxidized ferredoxin [iron-sulfur] cluster + H2O (EC 1.17.7.1; RXN0-882)
   enzyme: 4-hydroxy-3-methylbut-2-en-1-yl diphosphate synthase, encoded by 27377; evidence: computational
7. (E)-4-hydroxy-3-methylbut-2-en-1-yl diphosphate + 2 reduced ferredoxin [iron-sulfur] cluster + 2 H+ => isopentenyl diphosphate + 2 oxidized ferredoxin [iron-sulfur] cluster + H2O (EC 1.17.7.4; ISPH2-RXN)
   enzyme: isopentenyl-diphosphate:NAD(P)+ oxidoreductase, encoded by 53820; evidence: computational
8. isopentenyl diphosphate <=> dimethylallyl diphosphate (EC 5.3.3.2; IPPISOM-RXN)
   enzyme: isopentenyl diphosphate isomerase, encoded by 36851, 11872; evidence: computational
9. (E)-4-hydroxy-3-methylbut-2-en-1-yl diphosphate + 2 reduced ferredoxin [iron-sulfur] cluster + 2 H+ => dimethylallyl diphosphate + 2 oxidized ferredoxin [iron-sulfur] cluster + H2O (EC 1.17.7.4; RXN0-884)
   enzyme: dimethylallyl-diphosphate:NAD(P)+ oxidoreductase, encoded by 53820; evidence: computational
   follows step 6

Genes (9): 16525, 47418, 35670, 35952, 18339, 27377, 53820, 36851, 11872
